Organism: Helianthus annuus
Source: MapMan bin assignment (PLAZA 5.0)

Genes assigned to this bin (17):
HanXRQChr03g0065671, HanXRQChr03g0066901, HanXRQChr07g0187181, HanXRQChr07g0195411, HanXRQChr07g0206351, HanXRQChr09g0245521, HanXRQChr09g0256491, HanXRQChr10g0309191, HanXRQChr12g0378131, HanXRQChr13g0393281, HanXRQChr13g0393291, HanXRQChr13g0405911, HanXRQChr14g0454591, HanXRQChr15g0487371, HanXRQChr15g0487381, HanXRQChr16g0529971, HanXRQChr17g0556951

MapMan bin: Solute transport > primary active transport > P-type ATPase superfamily > P1 family > P1B-type heavy metal cation-transporting ATPase (HMA)
Identifier: 24.1.2.1.1
Parent bin: Solute transport > primary active transport > P-type ATPase superfamily > P1 family
